Fructose and mannose metabolism in Debaryomyces hansenii (strain ATCC 36239 / CBS 767 / JCM 1990 / NBRC 0083 / IGC 2968)
Subsystem of Path2Models BMID000000141580, a genome-scale metabolic model of Debaryomyces hansenii (strain ATCC 36239 / CBS 767 / JCM 1990 / NBRC 0083 / IGC 2968). It holds 15 reactions and 18 genes.
The model assigns no subsystems; reactions are grouped by the KEGG pathway of their KEGG reaction, so a group may be only a fragment of its pathway. Arrows are two-way because the pipeline did not curate directions.

reaction | equation | compartment | EC | gene rule | PMID
D-fructose-1,6-bisphosphate D-glyceraldehyde-3-phosphate-lyase (glycerone-phosphate-forming) | D-fructofuranose 1,6-bisphosphate(4-) <=> D-glyceraldehyde 3-phosphate + glycerone phosphate | intracellular | 4.1.2.13 | FBA1 | -
D-glyceraldehyde-3-phosphate aldose-ketose-isomerase | glycerone phosphate <=> D-glyceraldehyde 3-phosphate | intracellular | 5.3.1.1 | TPI1 | -
D-Fructose 1-phosphate D-glyceraldehyde-3-phosphate-lyase | D-glyceraldehyde + glycerone phosphate <=> D-fructofuranose 1-phosphate(2-) | intracellular | 4.1.2.13 | FBA1 | -
ATP:D-fructose-6-phosphate 1-phosphotransferase | H(+) + D-fructofuranose 1,6-bisphosphate(4-) + ADP <=> ATP + beta-D-fructofuranose 6-phosphate(2-) | intracellular | 2.7.1.11 | PFK2 or PFK1 or FBP1 | -
D-Fructose-1,6-bisphosphate 1-phosphohydrolase | H2O + D-fructofuranose 1,6-bisphosphate(4-) <=> beta-D-fructofuranose 6-phosphate(2-) + phosphate | intracellular | 3.1.3.11 | FBP1 or PFK2 or PFK1 | -
ATP:D-fructose 6-phosphotransferase | H(+) + ADP + beta-D-fructofuranose 6-phosphate(2-) <=> beta-D-fructofuranose + ATP | intracellular | 2.7.1.1, 2.7.1.4 | GLK1 or HXK2 or HXK1 | -
D-Glucitol:NAD+ 2-oxidoreductase | H(+) + NADH(2-) + beta-D-fructofuranose <=> D-glucitol + NAD(+) | intracellular | 1.1.1.12, 1.1.1.14, 1.1.1.15, 1.1.1.9 | DEHA2B00594g or DEHA2E24332g | -
beta-D-fructose-2,6-bisphosphate 2-phosphohydrolase | H2O + beta-D-fructofuranose 2,6-bisphosphate(4-) <=> beta-D-fructofuranose 6-phosphate(2-) + phosphate | intracellular | 3.1.3.25, 3.1.3.46 | DEHA2A11374g or DEHA2C02068g | -
ATP:D-fructose-6-phosphate 2-phosphotransferase | H(+) + beta-D-fructofuranose 2,6-bisphosphate(4-) + ADP <=> ATP + beta-D-fructofuranose 6-phosphate(2-) | intracellular | 2.7.1.105, 2.7.1.11 | DEHA2B15576g or PFK26 | -
D-mannose-6-phosphate aldose-ketose-isomerase | beta-D-fructofuranose 6-phosphate(2-) <=> D-mannopyranose 6-phosphate(2-) | intracellular | 5.3.1.8 | PMI1 | -
ATP:D-mannose 6-phosphotransferase | H(+) + D-mannopyranose 6-phosphate(2-) + ADP <=> D-mannopyranose + ATP | intracellular | 2.7.1.1, 2.7.1.7 | GLK1 or HXK2 or HXK1 | -
Protein-N(pai)-phosphohistidine:sugar N(pai)-phosphotransferase | 2 H(+) + D-mannopyranose 6-phosphate(2-) + Protein histidine <=> D-mannopyranose + Protein N(pi)-phospho-L-histidine | intracellular | 2.7.1.69 | GLK1 or HXK2 or HXK1 | -
D-mannose 6-phosphate 1,6-phosphomutase | alpha-D-mannose 1-phosphate(2-) <=> D-mannopyranose 6-phosphate(2-) | intracellular | 5.4.2.8 | PMM1 | -
GTP:alpha-D-mannose-1-phosphate guanylyltransferase | H(+) + GTP + alpha-D-mannose 1-phosphate(2-) <=> diphosphate(3-) + GDP-alpha-D-mannose | intracellular | 2.7.7.13 | PSA2 or SRB1 | -
GDP:D-mannose-1-phosphate guanylyltransferase | H(+) + GDP-alpha-D-mannose + phosphate <=> H(+) + GDP(2-) + alpha-D-mannose 1-phosphate(2-) | intracellular | 2.7.7.22 | PSA2 or SRB1 | -